Arginine and proline metabolism in Treponema succinifaciens DSM 2489
Subsystem of AGORA2 Treponema succinifaciens DSM 2489, a genome-scale metabolic model of Treponema succinifaciens DSM 2489, version 2.01. It holds 20 reactions and 25 genes.

1. 1-Pyrroline-4-hydroxy-2-carboxylate aminohydrolase (decyclizing), EC 3.5.4.22
   1-Pyrroline-4-hydroxy-2-carboxylate + Water + proton <-> 2,5-Dioxopentanoate + Ammonium  (cytosol)
   Genes: ribD
   MetaNetX MNXR93752

2. 5-deoxyadenosine nuclosidase
   5-Deoxyadenosine + Water -> 5-deoxyribose + Adenine  (cytosol)

3. N-acetylornithine carbamoyltransferase, EC 2.1.3.9
   N(2)-acetyl-L-ornithine + Carbamoyl phosphate -> N-Acetyl-L-citrulline + hydrogenphosphate  (cytosol)
   Genes: tkt or TRESU_RS07495_CDS_1
   MetaNetX MNXR8742

4. Trans-aconitate methyltransferase, EC 2.1.1.144
   trans-Aconitate + S-Adenosyl-L-methionine -> E-3-carboxy-2-pentenedioate 6-methyl ester + S-Adenosyl-L-homocysteine  (cytosol)
   Genes: TRESU_RS11815_CDS_1
   MetaNetX MNXR441

5. S-Adenosyl-L-methionine:[myelin-basic-protein]-arginine N-omega methyltransferase
   S-Adenosyl-L-methionine + [Myeline basic protein] L-arginine <-> S-Adenosyl-L-homocysteine + proton + [Myeline basic protein] N(omega)-methyl-L-arginine  (cytosol)
   Genes: TRESU_RS09390_CDS_1

6. acetylornithine transaminase, EC 2.6.1.11
   N(2)-acetyl-L-ornithine + 2-Oxoglutarate <-> 2-acetamido-5-oxopentanoate + L-glutamate  (cytosol)
   Genes: TRESU_RS04895
   MetaNetX MNXR30610

7. 2,5-Diaminopentanoate:2-oxoglutarate aminotransferase
   2-Oxoglutarate + Ornithine <-> 5-amino-2-oxopentanoic acid + L-glutamate  (cytosol)
   Genes: TRESU_RS02135_CDS_1

8. glutamate 5-kinase, EC 2.7.2.11
   ATP + L-glutamate -> ADP + L-Glutamate 5-phosphate  (cytosol)
   Genes: TRESU_RS00150_CDS_1 or proB
   MetaNetX MNXR32778

9. Glutamate-5-semialdehyde dehydrogenase, reversible, EC 1.2.1.41
   L-Glutamate 5-phosphate + proton + Nicotinamide adenine dinucleotide phosphate - reduced <-> L-Glutamate 5-semialdehyde + Nicotinamide adenine dinucleotide phosphate + hydrogenphosphate  (cytosol)
   Genes: TRESU_RS01340
   MetaNetX MNXR2454

10. ornithine transacetylase, EC 2.3.1.35
   N(2)-acetyl-L-ornithine + L-glutamate <-> N-acetyl-L-glutamate(2-) + Ornithine  (cytosol)
   Genes: argJ
   MetaNetX MNXR32051

11. acetylglutamate kinase, EC 2.7.2.8
   N-acetyl-L-glutamate(2-) + ATP -> N-acetyl-L-gamma-glutamyl phosphate(3-) + ADP  (cytosol)
   Genes: (TRESU_RS04890_CDS_1 or argB) or (TRESU_RS04890_CDS_1 or argB)
   MetaNetX MNXR382

12. arginine decarboxylase, EC 4.1.1.19
   L-arginine + proton -> agmatinium(2+) + Carbon dioxide  (cytosol)
   Genes: TRESU_RS01330
   MetaNetX MNXR778

13. L-Erythro-4-Hydroxyglutamate:2-Oxoglutarate Aminotransferase, EC 2.6.1.1
   2-Oxoglutarate + erythro-4-hydroxy-L-glutamate(1-) -> 4-hydroxy-2-oxoglutarate(2-) + L-glutamate  (cytosol)
   Genes: TRESU_RS06930 or TRESU_RS12915 or TRESU_RS11900 or TRESU_RS06930_CDS_1
   MetaNetX MNXR33771

14. 2-dehydro-3-deoxy-phosphogluconate aldolase, EC 4.1.2.14
   4-hydroxy-2-oxoglutarate(2-) <-> glyoxylate + Pyruvate  (cytosol)
   Genes: (eda and eda) or eda
   MetaNetX MNXR1487

15. putrescine:pyruvate aminotransferase
   Putrescine + Pyruvate <-> 4-Aminobutanal + L-alanine  (cytosol)
   Genes: TRESU_RS04895_CDS_1

16. gamma-glutamyl-gamma aminobutyric acid dehydrogenase, EC 1.2.1.-
   gamma-glutamyl-gamma-butyraldehyde + Water + Nicotinamide adenine dinucleotide phosphate <-> gamma-glutamyl-gamma aminobutyric acid + 2 proton + Nicotinamide adenine dinucleotide phosphate - reduced  (cytosol)
   Genes: TRESU_RS01980_CDS_1 or asd
   MetaNetX MNXR2598

17. Gamma-glutamyl-gamma aminobutyric acid dehydrogenase, NAD, EC 1.2.1.-
   gamma-glutamyl-gamma-butyraldehyde + Water + Nicotinamide adenine dinucleotide <-> gamma-glutamyl-gamma aminobutyric acid + 2 proton + Nicotinamide adenine dinucleotide - reduced  (cytosol)
   Genes: TRESU_RS01980_CDS_1 or asd
   MetaNetX MNXR85589

18. methylthioadenosine nucleosidase, EC 3.2.2.16
   5-Methylthioadenosine + Water -> 5-Methylthio-D-ribose + Adenine  (cytosol)
   Genes: TRESU_RS00680 and TRESU_RS00680
   MetaNetX MNXR3638

19. L-ProlineNADP+ 5-oxidoreductase, EC 1.5.1.2
   Nicotinamide adenine dinucleotide phosphate + L-proline <-> 1-Pyrroline-5-carboxylate + 2 proton + Nicotinamide adenine dinucleotide phosphate - reduced  (cytosol)
   Genes: proC or TRESU_RS00155_CDS_1
   MetaNetX MNXR7299

20. L-ProlineNAD+ 5-Oxidoreductase, EC 1.5.1.2, 1.5.99.8
   Nicotinamide adenine dinucleotide + L-proline -> 1-Pyrroline-5-carboxylate + 2 proton + Nicotinamide adenine dinucleotide - reduced  (cytosol)
   Genes: proC or TRESU_RS00155_CDS_1
   Rhea 14108; KEGG R01248; MetaNetX MNXR102303